L-arginine biosynthesis in Pseudobacteroides cellulosolvens ATCC 35603 = DSM 2933

Class: Amino-acid biosynthesis. Proteins placed by automatic annotation (unreviewed entries).

Sub-pathway: N(2)-acetyl-L-ornithine from L-glutamate
Step 1 of 4: amino-acid N-acetyltransferase (EC 2.3.1.1); glutamate N-acetyltransferase (EC 2.3.1.35). Genes: argJ (Bccel_2310, A0A0L6JMQ4)
  L-glutamate + acetyl-CoA = N-acetyl-L-glutamate + CoA + H(+) [RHEA:24292]
  N(2)-acetyl-L-ornithine + L-glutamate = N-acetyl-L-glutamate + L-ornithine [RHEA:15349]
Step 2 of 4: acetylglutamate kinase (EC 2.7.2.8). Genes: argB (Bccel_2624, A0A0L6JNG8)
  N-acetyl-L-glutamate + ATP = N-acetyl-L-glutamyl 5-phosphate + ADP [RHEA:14629]
Step 3 of 4: N-acetyl-gamma-glutamyl-phosphate reductase (EC 1.2.1.38). Genes: argC (Bccel_2623, A0A0L6JPP9)
  N-acetyl-L-glutamate 5-semialdehyde + phosphate + NADP(+) = N-acetyl-L-glutamyl 5-phosphate + NADPH + H(+) [RHEA:21588]
Step 4 of 4: acetylornithine transaminase (EC 2.6.1.11). Genes: argD (Bccel_2625, A0A0L6JNM0), argD (Bccel_3607, A0A0L6JRC5)
  N(2)-acetyl-L-ornithine + 2-oxoglutarate = N-acetyl-L-glutamate 5-semialdehyde + L-glutamate [RHEA:18049]

Sub-pathway: carbamoyl phosphate from bicarbonate
Step 1 of 1: carbamoyl-phosphate synthase (glutamine-hydrolyzing) (EC 6.3.5.5). Genes: carA (Bccel_1718, A0A0L6JKV8), carA (Bccel_2626, A0A0L6JNS8)
  hydrogencarbonate + L-glutamine + 2 ATP + H2O = carbamoyl phosphate + L-glutamate + 2 ADP + phosphate + 2 H(+) [RHEA:18633]
  L-glutamine + H2O = L-glutamate + NH4(+) [RHEA:15889]
Step 1 of 1: carbamoyl-phosphate synthase (glutamine-hydrolyzing) (EC 6.3.5.5); carbamoyl-phosphate synthase (ammonia) (EC 6.3.4.16). Genes: carB (Bccel_1717, A0A0L6JL29)
  hydrogencarbonate + L-glutamine + 2 ATP + H2O = carbamoyl phosphate + L-glutamate + 2 ADP + phosphate + 2 H(+) [RHEA:18633]
  hydrogencarbonate + NH4(+) + 2 ATP = carbamoyl phosphate + 2 ADP + phosphate + 2 H(+) [RHEA:18029]

Sub-pathway: L-arginine from L-ornithine and carbamoyl phosphate
Step 2 of 3: argininosuccinate synthase (EC 6.3.4.5). Genes: argG (Bccel_3534, A0A0L6JRF6)
  L-citrulline + L-aspartate + ATP = 2-(N(omega)-L-arginino)succinate + AMP + diphosphate + H(+) [RHEA:10932]
Step 3 of 3: argininosuccinate lyase (EC 4.3.2.1). Genes: argH (Bccel_3535, A0A0L6JQZ8)
  2-(N(omega)-L-arginino)succinate = fumarate + L-arginine [RHEA:24020]

Not placed at a step:
Other members. Genes: argR (Bccel_2026, A0A0L6JLR5)
